# Purine metabolism - Sander vitreus (walleye)
KEGG pathway svit00230
Organism: Sander vitreus (walleye) (Eukaryotes > Animals > Fishes > other Teleostei)
Genes are placed on KEGG's reference pathway by orthology. The organism may not use every step.
Only part of this genome's gene assignments is listed here.
Class: Metabolism > Nucleotide metabolism

Adenine ribonucleotide biosynthesis, IMP => ADP,ATP (module M00049, complete in this genome)
1. IMP => N6-(1,2-Dicarboxyethyl)-AMP. GTP + IMP + L-Aspartate <=> GDP + Orthophosphate + N6-(1,2-Dicarboxyethyl)-AMP (R01135, EC 6.3.4.4). Catalysed by adenylosuccinate synthase: adss2l (144527691), adss2 (144532206), adss1 (144535121).
2. N6-(1,2-Dicarboxyethyl)-AMP => AMP. N6-(1,2-Dicarboxyethyl)-AMP <=> Fumarate + AMP (R01083, EC 4.3.2.2). Catalysed by adenylosuccinate lyase: adsl (144529865).
3. AMP <=> ADP. Reaction R00127 or R00333.
4. ADP <=> ATP. ATP + NDP <=> ADP + Nucleoside triphosphate (R00331, EC 2.7.4.6). Catalysed by nucleoside-diphosphate kinase: nme7 (144523895), 144530400, nme2a (144536439).

De novo purine biosynthesis, PRPP + glutamine => IMP (module M00048, partly present)
1. 5-Phospho-alpha-D-ribose 1-diphosphate + L-Glutamine => 5-Phosphoribosylamine. 5-Phosphoribosylamine + Diphosphate + L-Glutamate <=> L-Glutamine + 5-Phospho-alpha-D-ribose 1-diphosphate + H2O (R01072, EC 2.4.2.14). Catalysed by amidophosphoribosyltransferase: ppat (144523817).
2. 5-Phosphoribosylamine => 5'-Phosphoribosylglycinamide. ATP + 5-Phosphoribosylamine + Glycine <=> ADP + Orthophosphate + 5'-Phosphoribosylglycinamide (R04144, EC 6.3.4.13). Catalysed by phosphoribosylamine--glycine ligase / phosphoribosylglycinamide formyltransferase / phosphoribosylformylglycinamidine cyclo-ligase: gart (144512656).
3. 5'-Phosphoribosylglycinamide => 5'-Phosphoribosyl-N-formylglycinamide. 10-Formyltetrahydrofolate + 5'-Phosphoribosylglycinamide <=> Tetrahydrofolate + 5'-Phosphoribosyl-N-formylglycinamide (R04325, EC 2.1.2.2). Catalysed by phosphoribosylamine--glycine ligase / phosphoribosylglycinamide formyltransferase / phosphoribosylformylglycinamidine cyclo-ligase: gart.
4. 5'-Phosphoribosyl-N-formylglycinamide => 2-(Formamido)-N1-(5'-phosphoribosyl)acetamidine. ATP + 5'-Phosphoribosyl-N-formylglycinamide + L-Glutamine + H2O <=> ADP + Orthophosphate + 2-(Formamido)-N1-(5'-phosphoribosyl)acetamidine + L-Glutamate (R04463, EC 6.3.5.3). Catalysed by phosphoribosylformylglycinamidine synthase: pfas (144523653).
5. 2-(Formamido)-N1-(5'-phosphoribosyl)acetamidine => Aminoimidazole ribotide. ATP + 2-(Formamido)-N1-(5'-phosphoribosyl)acetamidine <=> ADP + Orthophosphate + Aminoimidazole ribotide (R04208, EC 6.3.3.1). Catalysed by phosphoribosylamine--glycine ligase / phosphoribosylglycinamide formyltransferase / phosphoribosylformylglycinamidine cyclo-ligase: gart.
6. Aminoimidazole ribotide => 5-Carboxyamino-1-(5-phospho-D-ribosyl)imidazole. Reaction R07404.
7. 5-Carboxyamino-1-(5-phospho-D-ribosyl)imidazole <=> 1-(5-Phospho-D-ribosyl)-5-amino-4-imidazolecarboxylate. Reaction R07405.
8. 1-(5-Phospho-D-ribosyl)-5-amino-4-imidazolecarboxylate <=> 1-(5'-Phosphoribosyl)-5-amino-4-(N-succinocarboxamide)-imidazole. Reaction R04591.
9. 1-(5'-Phosphoribosyl)-5-amino-4-(N-succinocarboxamide)-imidazole <=> 1-(5'-Phosphoribosyl)-5-amino-4-imidazolecarboxamide. 1-(5'-Phosphoribosyl)-5-amino-4-(N-succinocarboxamide)-imidazole <=> Fumarate + 1-(5'-Phosphoribosyl)-5-amino-4-imidazolecarboxamide (R04559, EC 4.3.2.2). Catalysed by adenylosuccinate lyase: adsl.
10. 1-(5'-Phosphoribosyl)-5-amino-4-imidazolecarboxamide => 1-(5'-Phosphoribosyl)-5-formamido-4-imidazolecarboxamide. 10-Formyltetrahydrofolate + 1-(5'-Phosphoribosyl)-5-amino-4-imidazolecarboxamide <=> Tetrahydrofolate + 1-(5'-Phosphoribosyl)-5-formamido-4-imidazolecarboxamide (R04560, EC 2.1.2.3). Catalysed by phosphoribosylaminoimidazolecarboxamide formyltransferase / IMP cyclohydrolase: atic (144515305).
11. 1-(5'-Phosphoribosyl)-5-formamido-4-imidazolecarboxamide <=> IMP. IMP + H2O <=> 1-(5'-Phosphoribosyl)-5-formamido-4-imidazolecarboxamide (R01127, EC 3.5.4.10). Catalysed by phosphoribosylaminoimidazolecarboxamide formyltransferase / IMP cyclohydrolase: atic.

Guanine ribonucleotide biosynthesis, IMP => GDP,GTP (module M00050, partly present)
1. IMP => Xanthosine 5'-phosphate. Reaction R01130.
2. Xanthosine 5'-phosphate => GMP. ATP + Xanthosine 5'-phosphate + Ammonia <=> AMP + Diphosphate + GMP (R01230, EC 6.3.5.2). Catalysed by GMP synthase (glutamine-hydrolysing): gmps (144515546). Alternatively: ATP + Xanthosine 5'-phosphate + L-Glutamine + H2O <=> AMP + Diphosphate + GMP + L-Glutamate (R01231, EC 6.3.5.2). Catalysed by GMP synthase (glutamine-hydrolysing): gmps.
3. GMP <=> GDP. Reaction R00332.
4. GDP <=> GTP. ATP + GDP <=> ADP + GTP (R00330, EC 2.7.4.6). Catalysed by nucleoside-diphosphate kinase: nme7, 144530400, nme2a.

Guanine ribonucleotide degradation, GMP => Urate (module M00959, partly present)
1. GMP => Guanosine. GMP + H2O <=> Guanosine + Orthophosphate (R01227, EC 3.1.3.5). Catalysed by 5'-nucleotidase: nt5c1aa (144529148), 144531364, nt5c2a (144532296), 144533410, nt5c2b (144534743), 144535603, nt5m (144536354).
2. Guanosine <=> Guanine. Reaction R02147.
3. Guanine => Xanthine. Guanine + H2O <=> Xanthine + Ammonia (R01676, EC 3.5.4.3). Catalysed by guanine deaminase: gda (144518736).
4. Xanthine => Urate. Reaction R02103 or R02107.

Further reactions
IMP => Inosine. IMP + H2O <=> Inosine + Orthophosphate (R01126, EC 3.1.3.5). Catalysed by 5'-nucleotidase: nt5c1aa, 144531364, nt5c2a, 144533410, nt5c2b, 144535603, nt5m.
AMP => Adenosine. AMP + H2O <=> Adenosine + Orthophosphate (R00183, EC 3.1.3.5). Catalysed by 5'-nucleotidase: nt5c1aa, 144531364, nt5c2a, 144533410, nt5c2b, 144535603, nt5m.
Urate => 5-Hydroxyisourate. Urate + Oxygen + H2O <=> 5-Hydroxyisourate + Hydrogen peroxide (R02106, EC 1.7.3.3). Catalysed by urate oxidase: uox (144523351).
D-Ribose 5-phosphate => 5-Phospho-alpha-D-ribose 1-diphosphate. ATP + D-Ribose 5-phosphate <=> AMP + 5-Phospho-alpha-D-ribose 1-diphosphate (R01049, EC 2.7.6.1). Catalysed by ribose-phosphate pyrophosphokinase: 144512560, prps1b (144524533).
1-(5'-Phosphoribosyl)-5-amino-4-imidazolecarboxamide <=> 5-Amino-4-imidazolecarboxyamide. 1-(5'-Phosphoribosyl)-5-amino-4-imidazolecarboxamide + Diphosphate <=> 5-Amino-4-imidazolecarboxyamide + 5-Phospho-alpha-D-ribose 1-diphosphate (R04378, EC 2.4.2.7). Catalysed by adenine phosphoribosyltransferase: aprt (144532011).
Hypoxanthine => IMP. IMP + Diphosphate <=> Hypoxanthine + 5-Phospho-alpha-D-ribose 1-diphosphate (R01132, EC 2.4.2.8). Catalysed by hypoxanthine phosphoribosyltransferase: hprt1l (144522032), hprt1 (144524729).
Deoxyadenosine => dAMP. ATP + Deoxyadenosine <=> ADP + dAMP (R02089, EC 2.7.1.76). Catalysed by deoxycitidine/deoxyadenosine/deoxyguanosine kinase: dck (144531734).
dADP <=> dATP. ATP + dADP <=> ADP + dATP (R01137, EC 2.7.4.6). Catalysed by nucleoside-diphosphate kinase: nme7, 144530400, nme2a.
dAMP <=> Deoxyadenosine. dAMP + H2O <=> Deoxyadenosine + Orthophosphate (R02088, EC 3.1.3.5, 3.1.3.89). Catalysed by 5'-nucleotidase: nt5c1aa, 144531364, nt5c2a, 144533410, nt5c2b, 144535603, nt5m; 5'-deoxynucleotidase: hddc2 (144532985).
AMP <=> Adenine. AMP + Diphosphate <=> Adenine + 5-Phospho-alpha-D-ribose 1-diphosphate (R00190, EC 2.4.2.7). Catalysed by adenine phosphoribosyltransferase: aprt.
Xanthine => Xanthosine 5'-phosphate. Xanthosine 5'-phosphate + Diphosphate <=> Xanthine + 5-Phospho-alpha-D-ribose 1-diphosphate (R02142, EC 2.4.2.8). Catalysed by hypoxanthine phosphoribosyltransferase: hprt1l, hprt1.
Xanthosine 5'-phosphate => Xanthosine. Xanthosine 5'-phosphate + H2O <=> Xanthosine + Orthophosphate (R02719, EC 3.1.3.5). Catalysed by 5'-nucleotidase: nt5c1aa, 144531364, nt5c2a, 144533410, nt5c2b, 144535603, nt5m.
P1,P4-Bis(5'-adenosyl)tetraphosphate => ATP. P1,P4-Bis(5'-adenosyl)tetraphosphate + H2O <=> ATP + AMP (R00184, EC 3.6.1.17). Catalysed by bis(5'-nucleosidyl)-tetraphosphatase: nudt2 (144516586).
ATP => AMP. ATP + H2O <=> AMP + Diphosphate (R00087, EC 3.6.1.9). Catalysed by ectonucleotide pyrophosphatase/phosphodiesterase family member 1/3: 144529255.
ATP => 3',5'-Cyclic AMP. ATP <=> 3',5'-Cyclic AMP + Diphosphate (R00089, EC 4.6.1.1). Catalysed by adenylate cyclase 1: adcy1a (144522859), 144526380; adenylate cyclase 2: adcy2a (144519903), adcy2b (144529394); adenylate cyclase 3: adcy3a (144520054), 144533086; adenylate cyclase 5: adcy5 (144525522); adenylate cyclase 7: adcy7 (144519709); adenylate cyclase 8: adcy8 (144527171), 144532993; adenylate cyclase 9: adcy9b (144529560), adcy9a (144535820).
3',5'-Cyclic AMP => AMP. 3',5'-Cyclic AMP + H2O <=> AMP (R00191, EC 3.1.4.17, 3.1.4.53). Catalysed by cAMP-specific phosphodiesterase 4: pde4d (144518330), pde4ba (144523177), pde4cb (144523248), pde4ca (144526199), 144526847, pde4a (144529997), 144531023; dual 3',5'-cyclic-AMP and -GMP phosphodiesterase 11: pde11al (144518983), pde11a (144525265); calcium/calmodulin-dependent 3',5'-cyclic nucleotide phosphodiesterase: 144517058, pde1cb (144526829); cGMP-dependent 3',5'-cyclic phosphodiesterase: pde2a (144515497); high affinity cAMP-specific 3',5'-cyclic phosphodiesterase 7: 144533316, pde7a (144536842); high affinity cAMP-specific and IBMX-insensitive 3',5'-cyclic phosphodiesterase 8: pde8a (144512969), pde8b (144531156); cAMP and cAMP-inhibited cGMP 3',5'-cyclic phosphodiesterase 10: pde10a (144532598).
GMP => IMP. IMP + Ammonia + NADP+ <=> GMP + NADPH + H+ (R01134, EC 1.7.1.7). Catalysed by GMP reductase: gmpr (144529296), gmpr2 (144533986).
Guanine => GMP. GMP + Diphosphate <=> Guanine + 5-Phospho-alpha-D-ribose 1-diphosphate (R01229, EC 2.4.2.8). Catalysed by hypoxanthine phosphoribosyltransferase: hprt1l, hprt1.
GDP => GMP. GDP + H2O <=> GMP + Orthophosphate (R00328, EC 3.6.1.6). Catalysed by ectonucleoside triphosphate diphosphohydrolase 5/6: entpd5a (144535180); soluble calcium-activated nucleotidase 1: cant1a (144529885); ectonucleoside triphosphate diphosphohydrolase 4: entpd4 (144518733).
dGDP <=> dGTP. ATP + dGDP <=> ADP + dGTP (R01857, EC 2.7.4.6). Catalysed by nucleoside-diphosphate kinase: nme7, 144530400, nme2a.
dGMP <=> Deoxyguanosine. dGMP + H2O <=> Deoxyguanosine + Orthophosphate (R01968, EC 3.1.3.5, 3.1.3.89). Catalysed by 5'-nucleotidase: nt5c1aa, 144531364, nt5c2a, 144533410, nt5c2b, 144535603, nt5m; 5'-deoxynucleotidase: hddc2.
Deoxyguanosine <=> dGMP. ATP + Deoxyguanosine <=> ADP + dGMP (R01967, EC 2.7.1.113). Catalysed by deoxycitidine/deoxyadenosine/deoxyguanosine kinase: dck.
N6-Succino-2-amino-2'-deoxyadenylate => dZMP. N6-Succino-2-amino-2'-deoxyadenylate <=> dZMP + Fumarate (R12851, EC 4.3.2.2). Catalysed by adenylosuccinate lyase: adsl.
dZDP => dZTP. dZDP + ATP <=> dZTP + ADP (R12853, EC 2.7.4.6). Catalysed by nucleoside-diphosphate kinase: nme7, 144530400, nme2a.
GTP => GMP. GTP + H2O <=> GMP + Diphosphate (R00426, EC 3.6.1.9). Catalysed by ectonucleotide pyrophosphatase/phosphodiesterase family member 1/3: 144529255.
GTP => 3',5'-Cyclic GMP. GTP <=> 3',5'-Cyclic GMP + Diphosphate (R00434, EC 4.6.1.1, 4.6.1.2). Catalysed by adenylate cyclase 1: adcy1a, 144526380; adenylate cyclase 2: adcy2a, adcy2b; adenylate cyclase 3: adcy3a, 144533086; adenylate cyclase 5: adcy5; adenylate cyclase 7: adcy7; adenylate cyclase 8: adcy8, 144532993; adenylate cyclase 9: adcy9b, adcy9a; guanylate cyclase soluble subunit alpha: gucy1a2 (144515471), gucy1a1 (144530172); guanylate cyclase soluble subunit beta: gucy1b1 (144530181); heat-stable enterotoxin receptor: gucy2ca (144530622), gucy2cb (144535931); atrial natriuretic peptide receptor 1: 144519103.
3',5'-Cyclic GMP => GMP. 3',5'-Cyclic GMP + H2O <=> GMP (R01234, EC 3.1.4.17, 3.1.4.35). Catalysed by dual 3',5'-cyclic-AMP and -GMP phosphodiesterase 11: pde11al, pde11a; calcium/calmodulin-dependent 3',5'-cyclic nucleotide phosphodiesterase: 144517058, pde1cb; rod cGMP-specific 3',5'-cyclic phosphodiesterase subunit beta: 144531696; cone cGMP-specific 3',5'-cyclic phosphodiesterase subunit alpha': 144532817; retinal rod rhodopsin-sensitive cGMP 3',5'-cyclic phosphodiesterase subunit gamma: pde6gb (144536372); high affinity cGMP-specific 3',5'-cyclic phosphodiesterase 9: 144513072, pde9ac (144514054), pde9aa (144525710), 144525793; cGMP-specific 3',5'-cyclic phosphodiesterase: pde5ab (144534164); cGMP-dependent 3',5'-cyclic phosphodiesterase: pde2a; cAMP and cAMP-inhibited cGMP 3',5'-cyclic phosphodiesterase 10: pde10a.
GTP => P1,P4-Bis(5'-guanosyl) tetraphosphate. P1,P4-Bis(5'-guanosyl) tetraphosphate + H2O <=> GTP + GMP (R01232, EC 3.6.1.17). Catalysed by bis(5'-nucleosidyl)-tetraphosphatase: nudt2.
P1,P3-Bis(5'-adenosyl) triphosphate => ADP. P1,P3-Bis(5'-adenosyl) triphosphate + H2O <=> ADP + AMP (R00187, EC 3.6.1.29). Catalysed by bis(5'-adenosyl)-triphosphatase: fhit (144516338).
IDP <=> ITP. ATP + IDP <=> ADP + ITP (R00722, EC 2.7.4.6). Catalysed by nucleoside-diphosphate kinase: nme7, 144530400, nme2a.
IDP => IMP. IDP + H2O <=> IMP + Orthophosphate (R00961, EC 3.6.1.6). Catalysed by ectonucleoside triphosphate diphosphohydrolase 5/6: entpd5a; soluble calcium-activated nucleotidase 1: cant1a; ectonucleoside triphosphate diphosphohydrolase 4: entpd4.
ADP-ribose => D-Ribose 5-phosphate. ADP-ribose + H2O <=> AMP + D-Ribose 5-phosphate (R01054, EC 3.6.1.13). Catalysed by ADP-ribose diphosphatase / 8-oxo-dGDP phosphatase / ADP-D-ribose pyrophosphorylase: nudt5 (144512379).
alpha-D-Ribose 1-phosphate <=> D-Ribose 5-phosphate (R01057, EC 5.4.2.2). Catalysed by phosphoglucomutase: pgm1 (144523159), 144526444.
P1,P4-Bis(5'-xanthosyl) tetraphosphate => XTP. P1,P4-Bis(5'-xanthosyl) tetraphosphate + H2O <=> XTP + Xanthosine 5'-phosphate (R02805, EC 3.6.1.17). Catalysed by bis(5'-nucleosidyl)-tetraphosphatase: nudt2.
dIDP <=> dITP. ATP + dIDP <=> ADP + dITP (R03530, EC 2.7.4.6). Catalysed by nucleoside-diphosphate kinase: nme7, 144530400, nme2a.

Modules complete in this genome
Adenine ribonucleotide biosynthesis, IMP => ADP,ATP (M00049)
PRPP biosynthesis, ribose-5P => PRPP (M00005)
